6-hydroxymethyl-dihydropterin diphosphate biosynthesis I

Organism: Phyllostachys edulis
Source: MosobambooCyc enzyme list, placed on PMN pathways by enzyme name (computationally predicted pathway/genome database)

Steps:
1. GTP + H2O => H+ + formate + 7,8-dihydroneopterin 3'-triphosphate (EC 3.5.4.16; GTP-CYCLOHYDRO-I-RXN)
   enzyme: GTP cyclohydrolase I, encoded by PH02Gene46251, PH02Gene00406
2. 7,8-dihydroneopterin 3'-triphosphate + H2O => H+ + 7,8-dihydroneopterin 3'-phosphate + diphosphate (EC 3.6.1.67; H2NEOPTERINP3PYROPHOSPHOHYDRO-RXN)
   no enzyme is linked to this step in the database
3. 7,8-dihydroneopterin 3'-phosphate + H2O => D-erythro-7,8-dihydroneopterin + phosphate (EC 3.6.1; DIHYDRONEOPTERIN-MONO-P-DEPHOS-RXN)
   no enzyme is linked to this step in the database
4. D-erythro-7,8-dihydroneopterin => glycolaldehyde + 6-(hydroxymethyl)-7,8-dihydropterin (EC 4.1.2.25; H2NEOPTERINALDOL-RXN)
   enzyme: dihydroneopterin aldolase, encoded by PH02Gene09326, PH02Gene36150, PH02Gene49657, PH02Gene42623
5. 6-(hydroxymethyl)-7,8-dihydropterin + ATP => H+ + (7,8-dihydropterin-6-yl)methyl diphosphate + AMP (EC 2.7.6.3; H2PTERIDINEPYROPHOSPHOKIN-RXN)
   enzyme: 2-amino-4-hydroxy-6-hydroxymethyldihydropteridine diphosphokinase, encoded by PH02Gene10481, PH02Gene10611, PH02Gene21865

Genes (9): PH02Gene46251, PH02Gene00406, PH02Gene09326, PH02Gene36150, PH02Gene49657, PH02Gene42623, PH02Gene10481, PH02Gene10611, PH02Gene21865

Identifier: PWY-6147
Pathway class: 6-Hydroxymethyl-Dihydropterin Diphosphate Biosynthesis
Evidence in the reference record: experimental

Summary (from the reference record of this pathway):
6-hydroxymethyl-dihydropterin diphosphate is the pterin precursor for the biosynthesis of several important cofactors, including tetrahydrofolate, methanopterin and sarcinapterin. This pterin is synthesized from GTP in a pathway that starts with GTP cyclohydrolase I, which converts GTP into 7,8-dihydroneopterin triphosphate. The triphosphate motif is removed by process that is still not completely understood, and the resulting 7,8-dihydro-D-neopterin is converted to 6-hydroxymethyl-7,8-dihydropterin by dihydroneopterin aldolase (FolB). In plants the pterin moiety is formed from GTP in the cytosol.
